Transport, extracellular in Marinobacter daqiaonensis CGMCC 1 9167
Subsystem of EMBL GEMs Marinobacter daqiaonensis CGMCC 1 9167, a genome-scale metabolic model of Marinobacter daqiaonensis CGMCC 1 9167. It holds 26 reactions and 25 genes.
The model file names no subsystems; reactions are grouped by the subsystem or pathway that their identifiers have in BiGG, VMH, KEGG or MetaCyc, so a group may be only a fragment of its pathway.

1. Acetoacetate transport via proton symport (ACACt2)
   Acetoacetate [extracellular space] + H+ [extracellular space] <-> Acetoacetate [cytosol] + H+ [cytosol]

2. Acetaldehyde reversible transport (ACALDt)
   Acetaldehyde [extracellular space] <-> Acetaldehyde [cytosol]
   Genes: none (spontaneous)

3. L alanine reversible transport via proton symport (ALAt2r)
   L-Alanine [extracellular space] + H+ [extracellular space] <-> L-Alanine [cytosol] + H+ [cytosol]
   Genes: WP_092012659.1

4. Alanine-Sodium symporter (ALAt4)
   L-Alanine [extracellular space] + Sodium [extracellular space] -> L-Alanine [cytosol] + Sodium [cytosol]
   Genes: WP_092012659.1

5. D arabinose reversible transport (ARAB_Dt)
   D Arabinose [extracellular space] <-> D Arabinose [cytosol]

6. L arganine reversible transport via proton symport (ARGt2r)
   L-Arginine [extracellular space] + H+ [extracellular space] -> L-Arginine [cytosol] + H+ [cytosol]
   Genes: WP_092008598.1

7. Benzoate transport (diffusion) (BZt)
   Benzoate [extracellular space] <-> Benzoate [cytosol]
   Genes: none (spontaneous)

8. Choline transport via proton symport (CHLt2)
   Choline [extracellular space] + H+ [extracellular space] <-> Choline [cytosol] + H+ [cytosol]
   Genes: WP_092008820.1

9. CO2 transporter via diffusion (CO2t)
   CO2 [extracellular space] <-> CO2 [cytosol]
   Genes: none (spontaneous)

10. Ethanolamine transport via diffusion  extracellular (ETHAt)
   Ethanolamine [extracellular space] <-> Ethanolamine [cytosol]

11. Glycine reversible transport via proton symport (GLYt2r)
   Glycine [extracellular space] + H+ [extracellular space] <-> Glycine [cytosol] + H+ [cytosol]
   Genes: WP_092012659.1

12. H2O transport via diffusion (H2Ot)
   H2O [extracellular space] <-> H2O [cytosol]
   Genes: none (spontaneous)

13. H2St
   Hydrogen sulfide [extracellular space] <-> Hydrogen sulfide [cytosol]
   Genes: none (spontaneous)

14. Potassium reversible transport  via proton symport (Kt2r)
   H+ [extracellular space] + Potassium [extracellular space] -> H+ [cytosol] + Potassium [cytosol]
   Genes: WP_092009896.1 or WP_092010903.1 or WP_092011229.1 or WP_092012243.1 or (WP_092011229.1 and WP_092011232.1)

15. Sodium proton antiporter  HNA is 11 (NAt3_1)
   Sodium [cytosol] + H+ [extracellular space] -> H+ [cytosol] + Sodium [extracellular space]
   Genes: WP_092009964.1 or WP_092009966.1 or WP_092009968.1 or WP_092009970.1 or WP_092009974.1 or WP_092009976.1 or WP_092009984.1 or WP_092011184.1 or WP_092011197.1

16. Sodium proton antiporter (H:NA is 1.5) (NAt3_15)
   2 Sodium [cytosol] + 3 H+ [extracellular space] -> 3 H+ [cytosol] + 2 Sodium [extracellular space]
   Genes: WP_092012292.1

17. Ammonia reversible transport (NH4t)
   Ammonium [extracellular space] <-> Ammonium [cytosol]
   Genes: WP_092015788.1 (can also be spontaneous)

18. NO transport (diffusion) (NOt)
   Nitric oxide [extracellular space] <-> Nitric oxide [cytosol]

19. O2 transport  diffusion (O2t)
   O2 [extracellular space] <-> O2 [cytosol]
   Genes: none (spontaneous)

20. Phosphate reversible transport via symport (PIt2r)
   H+ [extracellular space] + Phosphate [extracellular space] <-> H+ [cytosol] + Phosphate [cytosol]
   Genes: WP_092009086.1 or WP_092015476.1

21. L proline reversible transport via proton symport (PROt2r)
   H+ [extracellular space] + L-Proline [extracellular space] <-> H+ [cytosol] + L-Proline [cytosol]
   Genes: WP_092009149.1

22. Na+/Proline-L symporter (PROt4)
   Sodium [extracellular space] + L-Proline [extracellular space] -> Sodium [cytosol] + L-Proline [cytosol]
   Genes: WP_092009149.1

23. SO4t4 2 (SO4t4_2)
   2 Sodium [extracellular space] + Sulfate [extracellular space] -> 2 Sodium [cytosol] + Sulfate [cytosol]
   Genes: WP_092015695.1

24. Spermidine transport out via proton antiport (SPMDt3)
   Spermidine [cytosol] + H+ [extracellular space] -> H+ [cytosol] + Spermidine [extracellular space]
   Genes: WP_092016524.1

25. Uracil transport via facilated diffusion (URAt)
   Uracil [extracellular space] <-> Uracil [cytosol]
   Genes: WP_092009311.1

26. Xanthosine transport in via proton symport (XTSNt2)
   H+ [extracellular space] + Xanthosine [extracellular space] <-> H+ [cytosol] + Xanthosine [cytosol]

Genes: WP_092012659.1, WP_092008598.1, WP_092008820.1, WP_092009896.1, WP_092010903.1, WP_092011229.1, WP_092012243.1, WP_092011232.1, WP_092009964.1, WP_092009966.1, WP_092009968.1, WP_092009970.1, WP_092009974.1, WP_092009976.1, WP_092009984.1, WP_092011184.1, WP_092011197.1, WP_092012292.1, WP_092015788.1, WP_092009086.1, WP_092015476.1, WP_092009149.1, WP_092015695.1, WP_092016524.1, WP_092009311.1